Riboflavin/FAD biosynthesis in Acidaminococcus intestini RyC-MR95

Genome GCF_000230275.1 (Negativicutes); 8 of 12 orthologous groups present.

- ribA, GTP cyclohydrolase II (COG0807; EC 3.5.4.25): ACIN_RS01715 (WP_009015878.1, 410 aa)
- RibD1, Diaminohydroxyphosphoribosylaminopyrimidine deaminase (COG0117; EC 3.5.4.26): ACIN_RS01705 (WP_009015880.1, 366 aa)
- RibD2, 5-amino-6-(5-phosphoribosylamino)uracil reductase (COG1985; EC 1.1.1.193): ACIN_RS01705 (WP_009015880.1, 366 aa), ACIN_RS06940 (WP_009016146.1, 240 aa)
- RibB, 3,4-dihydroxy-2-butanone 4-phosphate synthase (COG0108; EC 4.1.99.12): ACIN_RS01715 (WP_009015878.1, 410 aa)
- RibE, 6,7-dimethyl-8-ribityllumazine synthase (COG0054; EC 2.5.1.78): ACIN_RS01720 (WP_009015877.1, 153 aa)
- RibC, Riboflavin synthase (COG0307; EC 2.5.1.9): ACIN_RS01710 (WP_009015879.1, 212 aa)
- RibF1, FAD synthase (COG0196; EC 2.7.7.2): ACIN_RS07640 (WP_009015235.1, 312 aa)
- RibL, FAD synthase (COG0615; EC 2.7.7.2): ACIN_RS04730 (WP_009015899.1, 445 aa)
Not found in this genome: gch3 (COG2429), ArfB (COG1402), RibCA (COG1731), RifK (COG1339)
